Organism: Candidatus Endomicrobiellum trichonymphae. Proteins placed by automatic annotation (unreviewed entries).

Sub-pathway: CoA from (R)-pantothenate
Step 1 of 5: pantothenate kinase (EC 2.7.1.33). Genes: coaX (ATZ36_08820, A0A1E5IGJ2), coaX (ATZ36_16305, A0A1E5IMC6)
  (R)-pantothenate + ATP = (R)-4'-phosphopantothenate + ADP + H(+) [RHEA:16373]
Step 4 of 5: pantetheine-phosphate adenylyltransferase (EC 2.7.7.3). Genes: coaD (TGRD_482, B1H0D8), coaD (ATZ36_02955, A0A1E5IKN7), coaD (ATZ36_13290, A0A1E5INJ6)
  (R)-4'-phosphopantetheine + ATP + H(+) = 3'-dephospho-CoA + diphosphate [RHEA:19801]
Step 5 of 5: dephospho-CoA kinase (EC 2.7.1.24). Genes: coaE (TGRD_014, B1GZ15), coaE (ATZ36_15300, A0A1E5ILF6), coaE (ATZ36_13995, A0A1E5INM7)
  3'-dephospho-CoA + ATP = ADP + CoA + H(+) [RHEA:18245]

Pathway: coenzyme A biosynthesis (cofactor biosynthesis) in Candidatus Endomicrobiellum trichonymphae.
